Propanoate metabolism - Petrotoga mobilis
KEGG pathway pmo00640
Organism: Petrotoga mobilis (Prokaryotes > Bacteria > Thermotogota > Petrotoga)
Derived from the reference map by orthology, which does not show that the pathway is active here.
Class: Metabolism > Carbohydrate metabolism

Propanoyl-CoA metabolism, propanoyl-CoA => succinyl-CoA (module M00741, partly present)
1) Propanoyl-CoA => (S)-Methylmalonyl-CoA. Reaction R01859. No gene is listed for this step.
2) (S)-Methylmalonyl-CoA <=> (R)-Methylmalonyl-CoA. (R)-Methylmalonyl-CoA <=> (S)-Methylmalonyl-CoA (R02765, EC 5.1.99.1). Catalysed by methylmalonyl-CoA/ethylmalonyl-CoA epimerase: Pmob_0552.
3) (R)-Methylmalonyl-CoA <=> Succinyl-CoA (R00833, EC 5.4.99.2). Catalysed by methylmalonyl-CoA mutase, N-terminal domain: Pmob_0549; methylmalonyl-CoA mutase, C-terminal domain: Pmob_0550.

Further reactions
- Propanoyl-CoA => 2-Oxobutanoate. 2 Oxidized ferredoxin + 2-Oxobutanoate + CoA <=> 2 Reduced ferredoxin + Propanoyl-CoA + CO2 + 2 H+ (R01199, EC 1.2.7.1). Catalysed by pyruvate ferredoxin oxidoreductase alpha subunit: Pmob_0585; pyruvate ferredoxin oxidoreductase beta subunit: Pmob_0584; pyruvate ferredoxin oxidoreductase delta subunit: Pmob_0586; pyruvate ferredoxin oxidoreductase gamma subunit: Pmob_0587.
- Propanoyl phosphate <=> Propanoyl-CoA. Propanoyl-CoA + Orthophosphate <=> Propanoyl phosphate + CoA (R00921, EC 2.3.1.8). Catalysed by putative phosphotransacetylase: Pmob_0842.
- Enzyme N6-(dihydrolipoyl)lysine => Enzyme N6-(lipoyl)lysine. Enzyme N6-(dihydrolipoyl)lysine + NAD+ <=> Enzyme N6-(lipoyl)lysine + NADH + H+ (R07618, EC 1.8.1.4). Catalysed by dihydrolipoyl dehydrogenase: Pmob_0839.
- Propanoate <=> Propanoyl phosphate. ATP + Propanoate <=> ADP + Propanoyl phosphate (R01353, EC 2.7.2.1). Catalysed by acetate kinase: Pmob_0647, Pmob_0732.
- 2-Hydroxybutanoic acid <=> 2-Oxobutanoate. 2-Hydroxybutanoic acid + NAD+ <=> 2-Oxobutanoate + NADH + H+ (R01000, EC 1.1.1.27). Catalysed by L-lactate dehydrogenase: Pmob_1893.
- Glycerone phosphate => Methylglyoxal. Glycerone phosphate <=> Methylglyoxal + Orthophosphate (R01016, EC 4.2.3.3). Catalysed by methylglyoxal synthase: Pmob_1122.
- (S)-Lactaldehyde <=> Methylglyoxal. (S)-Lactaldehyde + NADP+ <=> Methylglyoxal + NADPH + H+ (R02260, EC 1.1.1.283). Catalysed by methylglyoxal/glyoxal reductase: Pmob_1501.
